O-Antigen nucleotide sugar biosynthesis - Massilia litorea
KEGG pathway mlir00541
Organism: Massilia litorea (Prokaryotes > Bacteria > Betaproteobacteria > Massilia)
Projected from a reference pathway through KEGG orthologs, so not all of it need apply to this organism.
Class: Metabolism > Glycan biosynthesis and metabolism

The O-antigen is a repetitive glycan polymer with a repeat unit of two to six sugar residues, and comprises the outermost and immunogenic domain of the lipopolysaccharide (map00540). Most of the sugar residues are derived from nucleotide sugars and the genes for their biosynthesis seem to be well conserved among Gram-negative bacterial species. They include UDP-sugars synthesized from Glc-1P via UDP-Glc or from GlcNAc-1P via UDP-GlcNAc, GDP-sugars synthesized from Fru-6P via GDP-Man, and dTDP-sugars and CDP-sugars synthesized from Glc-1P via dTDP-Glc and CDP-Glc, respectively. CMP-sugars are also synthesized from UDP-GlcNAc. The O-antigen nucleotide sugar biosynthesis genes often form gene clusters with glycosyltransferase genes and other processing genes such as for translocation and polymerization.

## CMP-KDO biosynthesis, ribulose-5P => CMP-KDO (module M00063, complete in this genome)
1. D-Ribulose 5-phosphate <=> D-Arabinose 5-phosphate. D-Arabinose 5-phosphate <=> D-Ribulose 5-phosphate (R01530, EC 5.3.1.13). Catalysed by arabinose-5-phosphate isomerase: LPB04_03560.
2. D-Arabinose 5-phosphate => 3-Deoxy-D-manno-octulosonate 8-phosphate. 3-Deoxy-D-manno-octulosonate 8-phosphate + Orthophosphate <=> Phosphoenolpyruvate + D-Arabinose 5-phosphate + H2O (R03254, EC 2.5.1.55). Catalysed by 2-dehydro-3-deoxyphosphooctonate aldolase (KDO 8-P synthase): kdsA (LPB04_11880).
3. 3-Deoxy-D-manno-octulosonate 8-phosphate => 3-Deoxy-D-manno-octulosonate. 3-Deoxy-D-manno-octulosonate 8-phosphate + H2O <=> 3-Deoxy-D-manno-octulosonate + Orthophosphate (R03350, EC 3.1.3.45). Catalysed by 3-deoxy-D-manno-octulosonate 8-phosphate phosphatase (KDO 8-P phosphatase): LPB04_03555.
4. 3-Deoxy-D-manno-octulosonate => CMP-3-deoxy-D-manno-octulosonate. CTP + 3-Deoxy-D-manno-octulosonate <=> Diphosphate + CMP-3-deoxy-D-manno-octulosonate (R03351, EC 2.7.7.38). Catalysed by 3-deoxy-manno-octulosonate cytidylyltransferase (CMP-KDO synthetase): kdsB (LPB04_22295).

## UDP-GalNAcA biosynthesis, UDP-GlcNAc => UDP-GalNAcA (module M01036, complete in this genome)
1. UDP-N-acetyl-alpha-D-glucosamine => UDP-N-acetyl-2-amino-2-deoxy-D-glucuronate. UDP-N-acetyl-alpha-D-glucosamine + 2 NAD+ + H2O <=> UDP-N-acetyl-2-amino-2-deoxy-D-glucuronate + 2 NADH + 2 H+ (R00421, EC 1.1.1.136). Catalysed by UDP-N-acetyl-D-glucosamine/UDP-N-acetyl-D-galactosamine dehydrogenase: LPB04_06495; UDP-N-acetyl-D-glucosamine dehydrogenase: LPB04_23360, LPB04_23895.
2. UDP-N-acetyl-2-amino-2-deoxy-D-glucuronate <=> UDP-N-acetyl-D-galactosaminuronic acid (R08706, EC 5.1.3.45). Catalysed by UDP-N-acetylglucosamine/UDP-N-acetyl-alpha-D-glucosaminouronate 4-epimerase: tviC (LPB04_00605), LPB04_06500.
3. From the substrate of step 1: UDP-N-acetyl-alpha-D-glucosamine <=> UDP-N-acetyl-D-galactosamine (R00418, EC 5.1.3.7). Catalysed by UDP-N-acetylglucosamine/UDP-N-acetyl-alpha-D-glucosaminouronate 4-epimerase: tviC, LPB04_06500.
4. UDP-N-acetyl-D-galactosamine => UDP-N-acetyl-D-galactosaminuronic acid. UDP-N-acetyl-D-galactosamine + 2 NAD+ + H2O <=> UDP-N-acetyl-D-galactosaminuronic acid + 2 NADH + 2 H+ (R06894, EC 1.1.1.-). Catalysed by UDP-N-acetyl-D-glucosamine/UDP-N-acetyl-D-galactosamine dehydrogenase: LPB04_06495.

## dTDP-L-Rha biosynthesis, Glc-1P => dTDP-L-Rha (module M00793, complete in this genome)
1. D-Glucose 1-phosphate => dTDP-glucose. dTTP + D-Glucose 1-phosphate <=> Diphosphate + dTDP-glucose (R02328, EC 2.7.7.24). Catalysed by glucose-1-phosphate thymidylyltransferase: rfbA (LPB04_09135), rfbA (LPB04_09560).
2. dTDP-glucose => dTDP-4-oxo-6-deoxy-D-glucose. dTDP-glucose <=> dTDP-4-oxo-6-deoxy-D-glucose + H2O (R06513, EC 4.2.1.46). Catalysed by dTDP-glucose 4,6-dehydratase: rfbB (LPB04_09565), rfbB (LPB04_10890).
3. dTDP-4-oxo-6-deoxy-D-glucose <=> dTDP-4-dehydro-beta-L-rhamnose (R06514, EC 5.1.3.13). Catalysed by dTDP-4-dehydrorhamnose 3,5-epimerase: rfbC (LPB04_10895).
4. dTDP-4-dehydro-beta-L-rhamnose => dTDP-L-rhamnose. dTDP-L-rhamnose + NADP+ <=> dTDP-4-dehydro-beta-L-rhamnose + NADPH + H+ (R02777, EC 1.1.1.133). Catalysed by dTDP-4-dehydrorhamnose reductase: LPB04_09695, LPB04_22850.

## GDP-6-deoxy-Tal biosynthesis, GDP-Man => GDP-6-deoxy-Tal (module M01019, complete in this genome)
1. GDP-mannose => GDP-4-dehydro-6-deoxy-D-mannose. GDP-mannose <=> GDP-4-dehydro-6-deoxy-D-mannose + H2O (R00888, EC 4.2.1.47). Catalysed by GDPmannose 4,6-dehydratase: gmd (LPB04_08310).
2. GDP-4-dehydro-6-deoxy-D-mannose => GDP-6-deoxy-D-talose. GDP-6-deoxy-D-talose + NAD+ <=> GDP-4-dehydro-6-deoxy-D-mannose + NADH + H+ (R03396, EC 1.1.1.135). Catalysed by GDP-6-deoxy-D-talose 4-dehydrogenase: LPB04_08315. Alternatively: GDP-6-deoxy-D-talose + NADP+ <=> GDP-4-dehydro-6-deoxy-D-mannose + NADPH + H+ (R03398, EC 1.1.1.135). Catalysed by GDP-6-deoxy-D-talose 4-dehydrogenase: LPB04_08315.

## ADP-LDmanHep biosynthesis, sedoheptulose-7P => ADP-LDmanHep (module M00064, partly present)
1. Sedoheptulose 7-phosphate <=> D-glycero-beta-D-manno-Heptose 7-phosphate (R05645, EC 5.3.1.28). Catalysed by D-sedoheptulose 7-phosphate isomerase: LPB04_05645.
2. D-glycero-beta-D-manno-Heptose 7-phosphate => D-glycero-beta-D-manno-Heptose 1,7-bisphosphate. ATP + D-glycero-beta-D-manno-Heptose 7-phosphate <=> ADP + D-glycero-beta-D-manno-Heptose 1,7-bisphosphate (R05646, EC 2.7.1.167). Catalysed by D-glycero-beta-D-manno-heptose-7-phosphate kinase: rfaE1 (LPB04_22465).
3. D-glycero-beta-D-manno-Heptose 1,7-bisphosphate => D-glycero-beta-D-manno-Heptose 1-phosphate. D-glycero-beta-D-manno-Heptose 1,7-bisphosphate + H2O <=> D-glycero-beta-D-manno-Heptose 1-phosphate + Orthophosphate (R05647, EC 3.1.3.82). Catalysed by D-glycero-D-manno-heptose 1,7-bisphosphate phosphatase: gmhB (LPB04_09180), LPB04_12430.
4. D-glycero-beta-D-manno-Heptose 1-phosphate => ADP-D-glycero-beta-D-manno-heptose. ATP + D-glycero-beta-D-manno-Heptose 1-phosphate <=> Diphosphate + ADP-D-glycero-beta-D-manno-heptose (R05644, EC 2.7.7.70). Catalysed by D-glycero-beta-D-manno-heptose 1-phosphate adenylyltransferase: LPB04_01440.
5. ADP-D-glycero-beta-D-manno-heptose => ADP-L-glycero-beta-D-manno-heptose. Reaction R05176. No gene is listed for this step.

## UDP-ManNAc3NAcA biosynthesis, UDP-GlcNAc => UDP-ManNAc3NAcA (module M01035, partly present)
1. UDP-N-acetyl-alpha-D-glucosamine => UDP-N-acetyl-2-amino-2-deoxy-D-glucuronate. Reaction R00421 (LPB04_06495, LPB04_23360, LPB04_23895), as in step 1 of module M01036.
2. UDP-N-acetyl-2-amino-2-deoxy-D-glucuronate => UDP-2-acetamido-2-deoxy-alpha-D-ribo-hex-3-uluronate. UDP-N-acetyl-2-amino-2-deoxy-D-glucuronate + NAD+ <=> UDP-2-acetamido-2-deoxy-alpha-D-ribo-hex-3-uluronate + NADH + H+ (R10140, EC 1.1.1.335). Catalysed by UDP-N-acetyl-2-amino-2-deoxyglucuronate dehydrogenase: LPB04_23365, LPB04_23900.
3. UDP-2-acetamido-2-deoxy-alpha-D-ribo-hex-3-uluronate => UDP-2-acetamido-3-amino-2,3-dideoxy-alpha-D-glucuronate. UDP-2-acetamido-2-deoxy-alpha-D-ribo-hex-3-uluronate + L-Glutamate <=> UDP-2-acetamido-3-amino-2,3-dideoxy-alpha-D-glucuronate + 2-Oxoglutarate (R10141, EC 2.6.1.98). Catalysed by UDP-2-acetamido-2-deoxy-ribo-hexuluronate aminotransferase: LPB04_23375.
4. UDP-2-acetamido-3-amino-2,3-dideoxy-alpha-D-glucuronate => UDP-2,3-diacetamido-2,3-dideoxy-alpha-D-glucuronate. Acetyl-CoA + UDP-2-acetamido-3-amino-2,3-dideoxy-alpha-D-glucuronate <=> CoA + UDP-2,3-diacetamido-2,3-dideoxy-alpha-D-glucuronate (R10100, EC 2.3.1.201). Catalysed by UDP-2-acetamido-3-amino-2,3-dideoxy-glucuronate N-acetyltransferase: LPB04_23370, LPB04_23905.
5. UDP-2,3-diacetamido-2,3-dideoxy-alpha-D-glucuronate => UDP-2,3-diacetamido-2,3-dideoxy-alpha-D-mannuronate. Reaction R09600. No gene is listed for this step.

## GDP-DDmanHep biosynthesis, sedoheptulose-7P => GDP-DDmanHep (module M01028, partly present)
1. Sedoheptulose 7-phosphate <=> D-glycero-alpha-D-manno-Heptose 7-phosphate (R09769, EC 5.3.1.28). Catalysed by D-sedoheptulose 7-phosphate isomerase: LPB04_05645.
2. D-glycero-alpha-D-manno-Heptose 7-phosphate => D-glycero-alpha-D-manno-Heptose 1,7-bisphosphate. Reaction R09770. No gene is listed for this step.
3. D-glycero-alpha-D-manno-Heptose 1,7-bisphosphate => D-glycero-alpha-D-manno-Heptose 1-phosphate. D-glycero-alpha-D-manno-Heptose 1,7-bisphosphate + H2O <=> D-glycero-alpha-D-manno-Heptose 1-phosphate + Orthophosphate (R09771, EC 3.1.3.83). Catalysed by D-glycero-D-manno-heptose 1,7-bisphosphate phosphatase: gmhB, LPB04_12430.
4. D-glycero-alpha-D-manno-Heptose 1-phosphate => GDP-D-glycero-alpha-D-manno-heptose. Reaction R09772. No gene is listed for this step.

## Further reactions
  UDP-glucose => UDP-glucuronate. UDP-glucose + H2O + 2 NAD+ <=> UDP-glucuronate + 2 NADH + 2 H+ (R00286, EC 1.1.1.22). Catalysed by UDPglucose 6-dehydrogenase: LPB04_19085.
  CDP-4-dehydro-6-deoxy-D-glucose => CDP-4-dehydro-3,6-dideoxy-D-glucose. CDP-4-dehydro-3,6-dideoxy-D-glucose + NAD+ + H2O <=> CDP-4-dehydro-6-deoxy-D-glucose + NADH + H+ (R03391, EC 1.17.1.1). Catalysed by CDP-4-dehydro-6-deoxyglucose reductase, E3: LPB04_22955.
  CDP-4-dehydro-6-deoxy-D-glucose => CDP-4-dehydro-3,6-dideoxy-D-glucose. CDP-4-dehydro-3,6-dideoxy-D-glucose + NADP+ + H2O <=> CDP-4-dehydro-6-deoxy-D-glucose + NADPH + H+ (R03392, EC 1.17.1.1). Catalysed by CDP-4-dehydro-6-deoxyglucose reductase, E3: LPB04_22955.
  dTDP-4-oxo-6-deoxy-D-glucose => dTDP-4-amino-4,6-dideoxy-D-galactose. dTDP-4-amino-4,6-dideoxy-D-galactose + 2-Oxoglutarate <=> dTDP-4-oxo-6-deoxy-D-glucose + L-Glutamate (R04438, EC 2.6.1.59). Catalysed by dTDP-4-amino-4,6-dideoxygalactose transaminase: rffA (LPB04_09570).
  UDP-N-acetyl-alpha-D-glucosamine <=> UDP-N-acetyl-D-mannosamine (R00420, EC 5.1.3.14). Catalysed by UDP-N-acetylglucosamine 2-epimerase (non-hydrolysing): wecB (LPB04_14230), wecB (LPB04_22210).
  D-Mannose 1-phosphate <=> GDP-mannose. GTP + D-Mannose 1-phosphate <=> Diphosphate + GDP-mannose (R00885, EC 2.7.7.13). Catalysed by mannose-1-phosphate guanylyltransferase / mannose-6-phosphate isomerase: LPB04_22190.
  D-Glucose 1-phosphate <=> UDP-glucose. UTP + D-Glucose 1-phosphate <=> Diphosphate + UDP-glucose (R00289, EC 2.7.7.9). Catalysed by UTP--glucose-1-phosphate uridylyltransferase: LPB04_09550, galU (LPB04_15680); UTP---glucose-1-phosphate uridylyltransferase: LPB04_22195.
  N-Acetyl-alpha-D-glucosamine 1-phosphate => UDP-N-acetyl-alpha-D-glucosamine. UTP + N-Acetyl-alpha-D-glucosamine 1-phosphate <=> Diphosphate + UDP-N-acetyl-alpha-D-glucosamine (R00416, EC 2.7.7.23). Catalysed by bifunctional UDP-N-acetylglucosamine pyrophosphorylase / glucosamine-1-phosphate N-acetyltransferase: glmU (LPB04_05915).

## Compounds on the reference map, across all species
UDP-glucose; UDP-N-acetyl-alpha-D-glucosamine; UDP-alpha-D-galactose; D-Fructose 6-phosphate; GDP-mannose; D-Glucose 1-phosphate; CMP-N-acetylneuraminate; UDP-glucuronate; UDP-N-acetyl-D-galactosamine; N-Acetylneuraminate; D-Mannose 6-phosphate; GDP-L-fucose; CDP-glucose; UDP-D-galacturonate; D-Mannose 1-phosphate; N-Acetyl-D-mannosamine; dTDP-4-dehydro-beta-L-rhamnose; dTDP-glucose; UDP-N-acetyl-D-mannosamine; CDP-4-dehydro-6-deoxy-D-glucose; GDP-4-dehydro-6-deoxy-D-mannose; CDP-abequose; UDP-L-iduronate; GDP-6-deoxy-D-talose; GDP-6-deoxy-D-mannose; dTDP-6-deoxy-beta-L-talose; dTDP-L-rhamnose; CDP-3,6-dideoxy-D-glucose; CDP-3,6-dideoxy-D-mannose; UDP-alpha-D-galactofuranose; dTDP-4-amino-4,6-dideoxy-D-glucose; CDP-4-dehydro-3,6-dideoxy-D-glucose; dTDP-4-amino-4,6-dideoxy-D-galactose; N-Acetyl-alpha-D-glucosamine 1-phosphate; UDP-N-acetyl-2-amino-2-deoxy-D-glucuronate; UDP-2-acetamido-4-dehydro-2,6-dideoxyglucose; UDP-2-acetamido-4-amino-2,4,6-trideoxy-alpha-D-glucose; dTDP-4-acetamido-4,6-dideoxy-D-glucose; UDP-N-acetyl-D-mannosaminouronate; dTDP-D-fucose; dTDP-4-oxo-6-deoxy-D-glucose; dTDP-3-oxo-6-deoxy-D-glucose; dTDP-3-amino-3,6-dideoxy-D-glucose; UDP-N-acetyl-D-galactosaminuronic acid; CDP-4-dehydro-3,6-dideoxy-D-glucose epimer; CDP-ascarylose; UDP-2,3-diacetamido-2,3-dideoxy-alpha-D-glucuronate; UDP-2,3-diacetamido-2,3-dideoxy-alpha-D-mannuronate; UDP-2-acetamido-2,6-dideoxy-beta-L-arabino-hexos-4-ulose; dTDP-3-amino-3,6-dideoxy-alpha-D-galactopyranose; dTDP-3-dehydro-6-deoxy-alpha-D-galactopyranose; UDP-4-amino-4,6-dideoxy-N-acetyl-beta-L-altrosamine; UDP-2,4-bis(acetamido)-2,4,6-trideoxy-beta-L-altropyranose; 2,4-Bis(acetamido)-2,4,6-trideoxy-beta-L-altropyranose; Pseudaminic acid; CMP-pseudaminic acid; dTDP-3-acetamido-3,6-dideoxy-alpha-D-galactopyranose; UDP-2-acetamido-3-amino-2,3-dideoxy-alpha-D-glucuronate; UDP-2-acetamido-2-deoxy-alpha-D-ribo-hex-3-uluronate; dTDP-4-acetamido-4,6-dideoxy-alpha-D-galactose; GDP-4-dehydro-3,6-dideoxy-alpha-D-mannose; GDP-beta-L-colitose; GDP-4-amino-4,6-dideoxy-alpha-D-mannose; GDP-4-acetamido-4,6-dideoxy-alpha-D-mannose; dTDP-alpha-D-fucofuranose; UDP-2-acetamido-2,6-dideoxy-beta-L-talose; UDP-2-acetamido-2,6-dideoxy-beta-L-lyxo-4-hexulose; UDP-N-acetyl-beta-L-fucosamine; UDP-2-acetamido-2-deoxy-alpha-D-galacturonamide; UDP-2,3-dideoxy-2-acetamido-3-acetamidino-alpha-D-mannuronic acid; UDP-2-acetamido-4-(D-alanylamino)-2,4,6-trideoxy-alpha-D-glucopyranose; UDP-2-acetamido-4-(D-alanylamino)-2,4,6-trideoxy-alpha-D-mannopyranose; 2-Acetamido-4-(D-alanylamino)-2,4,6-trideoxy-D-mannopyranose; 5-N-Acetyl-7-N-(D-alanyl)-legionaminic acid; CMP-5-N-acetyl-7-N-(D-alanyl)-legionaminic acid; UDP-2,4-diacetamido-2,4,6-trideoxy-beta-L-idose; UDP-2,4-diacetamido-2,4,6-trideoxy-beta-L-gulose; 2,4-Diacetamido-2,4,6-trideoxy-beta-L-gulose; 5,7-Diacetamido-3,5,7,9-tetradeoxy-L-glycero-D-galacto-non-2-ulosonic acid; CMP-5,7-diacetamido-3,5,7,9-tetradeoxy-L-glycero-D-galacto-non-2-ulosonic acid; dTDP-3-acetamido-3,6-dideoxy-alpha-D-glucose; UDP-2-acetamido-2,6-dideoxy-beta-L-mannose; UDP-2-acetamido-2,6-dideoxy-beta-L-glucose; UDP-2-acetamido-2,6-dideoxy-alpha-D-galactose; UDP-2-acetamido-2,6-dideoxy-alpha-D-glucose; UDP-2,6-dideoxy-2-acetamidino-beta-L-galactose; UDP-4-amino-4,6-dideoxy-N-acetyl-beta-L-idosamine; GDP-N-formyl-alpha-D-perosamine; UDP-2-acetamido-4-amino-2,4,6-trideoxy-D-galactose; UDP-2-acetamido-2-deoxy-L-altruronic acid

## Modules complete in this genome
  CMP-KDO biosynthesis, ribulose-5P => CMP-KDO (M00063)
  dTDP-L-Rha biosynthesis, Glc-1P => dTDP-L-Rha (M00793)
  UDP-GalNAcA biosynthesis, UDP-GlcNAc => UDP-GalNAcA (M01036)
  GDP-6-deoxy-Tal biosynthesis, GDP-Man => GDP-6-deoxy-Tal (M01019)

## Related pathways
  Amino sugar and nucleotide sugar metabolism
